Polypeptide chain elongation in Colletotrichum musicola

Class: Protein biosynthesis. Proteins placed by automatic annotation (unreviewed entries).

Member. Genes: CMUS01_11007 (A0A8H6N6Y0)
  ATP + H2O = ADP + phosphate + H(+) [RHEA:13065]
Other members. Genes: MEF1 (CMUS01_01210, A0A8H6U8Y1)
